# Benzoate degradation - Candidatus Planktophila sulfonica
KEGG pathway psuf00362
Organism: Candidatus Planktophila sulfonica (Prokaryotes > Bacteria > Actinomycetota > Planktophila)
Projected from a reference pathway through KEGG orthologs, so not all of it need apply to this organism.
Class: Metabolism > Xenobiotics biodegradation and metabolism

Reactions:
* 3-Oxoadipyl-CoA => Succinyl-CoA + Acetyl-CoA. Succinyl-CoA + Acetyl-CoA <=> CoA + 3-Oxoadipyl-CoA (R00829, EC 2.3.1.16). Catalysed by acetyl-CoA acyltransferase: A1sIA56_04085.
* 3-Oxopimeloyl-CoA => Glutaryl-CoA. 3-Oxopimeloyl-CoA + CoA <=> Glutaryl-CoA + Acetyl-CoA (R05586, EC 2.3.1.16). Catalysed by acetyl-CoA acyltransferase: A1sIA56_04085.
* Acetoacetyl-CoA => Acetyl-CoA. 2 Acetyl-CoA <=> CoA + Acetoacetyl-CoA (R00238, EC 2.3.1.16). Catalysed by acetyl-CoA acyltransferase: A1sIA56_04085.
